Cell cycle organisation > cell cycle control > cyclin-dependent regulation > cyclin activities > cyclin (CYCT)
Beta vulgaris, MapMan bin assignment (PLAZA 5.0)

Identifier: 13.1.1.1.9
Parent bin: Cell cycle organisation > cell cycle control > cyclin-dependent regulation > cyclin activities

Genes assigned to this bin (3):
- EL10Ac1g00628
- EL10As3g23366
- EL10Ac3g06948
